Tricarboxylic acid cycle in Craterilacuibacter sinensis

Class: Carbohydrate metabolism. Proteins placed by automatic annotation (unreviewed entries).

Sub-pathway: isocitrate from oxaloacetate
Step 1 of 2: citrate synthase (unknown stereospecificity) (EC 2.3.3.16); citrate (Si)-synthase (EC 2.3.3.1). Genes: gltA (GQF02_01580, A0A845BHA4)
  oxaloacetate + acetyl-CoA + H2O = citrate + CoA + H(+) [RHEA:16845]
Step 1 of 2: citrate synthase (unknown stereospecificity) (EC 2.3.3.16); citrate (Si)-synthase (EC 2.3.3.1); 2-methylcitrate synthase (EC 2.3.3.5). Genes: prpC (GQF02_07400, A0A845BWA7)
  oxaloacetate + acetyl-CoA + H2O = citrate + CoA + H(+) [RHEA:16845]
  propanoyl-CoA + oxaloacetate + H2O = (2S,3S)-2-methylcitrate + CoA + H(+) [RHEA:23780]
Step 2 of 2: aconitate hydratase (EC 4.2.1.3). Genes: acnA (GQF02_12690, A0A845BN55)
  citrate = D-threo-isocitrate [RHEA:10336]
Step 2 of 2: aconitate hydratase (EC 4.2.1.3); 2-methylisocitrate dehydratase (EC 4.2.1.99). Genes: acnB (GQF02_12700, A0A845BRH7)
  citrate = D-threo-isocitrate [RHEA:10336]
  (2S,3R)-3-hydroxybutane-1,2,3-tricarboxylate = 2-methyl-cis-aconitate + H2O [RHEA:17941]

Sub-pathway: succinate from succinyl-CoA (ligase route)
Step 1 of 1: succinate--CoA ligase (ADP-forming) (EC 6.2.1.5); succinate--CoA ligase (GDP-forming) (EC 6.2.1.4). Genes: sucD (GQF02_01615, A0A845BHS5), sucC (GQF02_01610, A0A845BML3)
  succinate + ATP + CoA = succinyl-CoA + ADP + phosphate [RHEA:17661]
  GTP + succinate + CoA = succinyl-CoA + GDP + phosphate [RHEA:22120]

Sub-pathway: fumarate from succinate (eukaryal route)
Step 1 of 1: succinate dehydrogenase (EC 1.3.5.1). Genes: GQF02_01565 (A0A845BHR6)
  a quinone + succinate = fumarate + a quinol [RHEA:40523]

Sub-pathway: (S)-malate from fumarate
Step 1 of 1: fumarate hydratase (EC 4.2.1.2). Genes: fumC (GQF02_12485, A0A845BT81)
  (S)-malate = fumarate + H2O [RHEA:12460]

Not placed at a step:
Other members. Genes: sdhD (GQF02_01560, A0A845BMK3)
